Organism: Petunia axillaris
Source: MapMan bin assignment (PLAZA 5.0)

Genes assigned to this bin (1):
- Peaxi162Scf00089g00935

MapMan bin: Protein homeostasis > ubiquitin-proteasome system > ubiquitin-fold protein deconjugation > UFM deconjugation > UFM1-specific protease
Identifier: 19.2.3.4.1
Parent bin: Protein homeostasis > ubiquitin-proteasome system > ubiquitin-fold protein deconjugation > UFM deconjugation
